L-lysine degradation via saccharopine pathway in Aquamicrobium aerolatum DSM 21857

Class: Amino-acid degradation. Proteins placed by automatic annotation (unreviewed entries).

Sub-pathway: glutaryl-CoA from L-lysine
Step 6 of 6: dihydrolipoyllysine-residue succinyltransferase (EC 2.3.1.61). Genes: SAMN03080618_00651 (A0A1I3IU33)
  N(6)-[(R)-dihydrolipoyl]-L-lysyl-[protein] + succinyl-CoA = N(6)-[(R)-S(8)-succinyldihydrolipoyl]-L-lysyl-[protein] + CoA [RHEA:15213]
